Organism: Flavobacterium xanthum. Proteins placed by automatic annotation (unreviewed entries).

Member: N-acetylmuramic acid 6-phosphate etherase (EC 4.2.1.126). Genes: murQ (SAMN05443669_100493, A0A1M6Z3C2)
  N-acetyl-D-muramate 6-phosphate + H2O = N-acetyl-D-glucosamine 6-phosphate + (R)-lactate [RHEA:26410]

Pathway: N-acetylmuramate degradation (amino-sugar metabolism) in Flavobacterium xanthum.
